D-ribose degradation in Bradyrhizobium stylosanthis

Class: Carbohydrate metabolism. Proteins placed by automatic annotation (unreviewed entries).

Sub-pathway: D-ribose 5-phosphate from beta-D-ribopyranose
Step 2 of 2: ribokinase (EC 2.7.1.15). Genes: rbsK (FBZ96_104678, A0A560DRM0), rbsK (FBZ96_104855, A0A560DRZ5), rbsK (FBZ96_102609, A0A560E425)
  D-ribose + ATP = D-ribose 5-phosphate + ADP + H(+) [RHEA:13697]
